Selenocysteinyl-tRNA(Sec) biosynthesis in Corallococcus terminator

Class: Aminoacyl-tRNA biosynthesis. Proteins placed by automatic annotation (unreviewed entries).

Sub-pathway: L-seryl-tRNA(Sec) from L-serine and tRNA(Sec)
Step 1 of 1: serine--tRNA ligase (EC 6.1.1.11). Genes: serS (D7V88_36850, A0A3A8I049)
  tRNA(Sec) + L-serine + ATP = L-seryl-tRNA(Sec) + AMP + diphosphate + H(+) [RHEA:42580]
  tRNA(Ser) + L-serine + ATP = L-seryl-tRNA(Ser) + AMP + diphosphate + H(+) [RHEA:12292]

Sub-pathway: selenocysteinyl-tRNA(Sec) from L-seryl-tRNA(Sec) (bacterial route)
Step 1 of 1: L-seryl-tRNA(Sec) selenium transferase (EC 2.9.1.1). Genes: selA (D7V88_15815, A0A3A8IY38)
  L-seryl-tRNA(Sec) + selenophosphate + H(+) = L-selenocysteinyl-tRNA(Sec) + phosphate [RHEA:22728]
